UDP-N-acetyl-alpha-D-glucosamine biosynthesis in Corynebacterium pilosum

Class: Nucleotide-sugar biosynthesis. Proteins placed by automatic annotation (unreviewed entries).

Sub-pathway: UDP-N-acetyl-alpha-D-glucosamine from N-acetyl-alpha-D-glucosamine 1-phosphate
Step 1 of 1: UDP-N-acetylglucosamine diphosphorylase (EC 2.7.7.23); glucosamine-1-phosphate N-acetyltransferase (EC 2.3.1.157). Genes: glmU (NCTC11862_01874, A0A376CQZ3)
  N-acetyl-alpha-D-glucosamine 1-phosphate + UTP + H(+) = UDP-N-acetyl-alpha-D-glucosamine + diphosphate [RHEA:13509]
  alpha-D-glucosamine 1-phosphate + acetyl-CoA = N-acetyl-alpha-D-glucosamine 1-phosphate + CoA + H(+) [RHEA:13725]
